Edwardsiella ictaluri Ei-E126

Carbohydrate-active enzymes of this genome, by CAZy family (locus or protein name [GenBank protein]).
Taxonomy ID: 67780
Lineage: cellular organisms; Bacteria; Pseudomonadati; Pseudomonadota; Gammaproteobacteria; Enterobacterales; Hafniaceae; Edwardsiella
Glycoside Hydrolases (GH) in 24 proteins; GlycosylTransferases (GT) in 21 proteins; Carbohydrate Esterases (CE) in 2 proteins; Carbohydrate-Binding Modules (CBM) in 6 proteins

GH2
  AAGU60_14940 (UidA) [XHQ19063.1]
GH3
  AAGU60_11390 (BglX) [XHQ18479.1]
  AAGU60_14070 (fragment) [XHQ18918.1]
  AAGU60_07695 (NagZ) [XHQ20779.1]
GH4
  AAGU60_14895 [XHQ19057.1]
  AAGU60_07565 [XHQ20757.1]
GH8
  AAGU60_16475 (BcsZ) [XHQ19334.1]
GH13
  AAGU60_09105 [XHQ18093.1]
GH18+GH18
  AAGU60_09245 [XHQ18114.1]
GH20
  AAGU60_12660 [XHQ21083.1]
GH23
  AAGU60_01250 (MltC) [XHQ19679.1]
  AAGU60_12900 [XHQ18728.1]
  AAGU60_07410 [XHQ20732.1]
  AAGU60_03830 (MltF) [XHQ20132.1]
GH23+CBM50+CBM50
  AAGU60_13855 (MltD) [XHQ18891.1]
GH73
  AAGU60_05745 (FlgJ) [XHQ20448.1]
GH77
  AAGU60_16090 (MalQ) [XHQ19271.1]
GH102
  AAGU60_03520 (MltA) [XHQ20076.1]
GH103
  AAGU60_11965 (MltB) [XHQ18577.1]
GH108
  AAGU60_09660 [XHQ18176.1]
GH154
  AAGU60_12050 [XHQ18594.1]
GHnc
  AAGU60_17940 [XHQ21191.1]
GT2
  AAGU60_06025 (ArnC) [XHQ20494.1]
  AAGU60_05350 (MdoH) [XHQ20385.1]
GT4
  AAGU60_05515 [XHQ20414.1]
  AAGU60_00270 [XHQ19523.1]
  AAGU60_00290 [XHQ19527.1]
  AAGU60_00265 [XHQ19522.1]
  AAGU60_00285 (fragment) [XHQ19526.1]
  AAGU60_05520 [XHQ20415.1]
GT9
  AAGU60_00275 (RfaQ) [XHQ19524.1]
  AAGU60_00300 (RfaC) [XHQ19529.1]
GT25
  AAGU60_05510 [XHQ20413.1]
  AAGU60_10890 [XHQ18389.1]
GT26
  AAGU60_00460 (WecG) [XHQ19559.1]
GT35
  AAGU60_16120 (GlgP) [XHQ21122.1]
  AAGU60_16085 (MalP) [XHQ19270.1]
GT51
  AAGU60_03415 (MrcB) [XHQ20060.1]
  AAGU60_15895 (MrcA) [XHQ19237.1]
GT56
  AAGU60_00450 [XHQ19557.1]
GT83
  AAGU60_06040 (ArnT) [XHQ20497.1]
GT119
  AAGU60_12850 (MrdB) [XHQ18718.1]
  AAGU60_03135 (FtsW) [XHQ20966.1]
CE9
  AAGU60_12690 (NagA) [XHQ18695.1]
  AAGU60_12070 (NagA) [XHQ18598.1]
CBM48+GH13
  AAGU60_16100 (GlgB) [XHQ19273.1]
  AAGU60_16105 (GlgX) [XHQ19274.1]
CBM50
  AAGU60_06745 (MepM) [XHQ20615.1]
  AAGU60_14105 (NlpD) [XHQ21097.1]
CBM50+CBM50
  AAGU60_01620 (AmiB) [XHQ20954.1]